KBase model GCF_000238995.1: genome-scale metabolic model of Mycoplasma haemocanis str. Illinois

The model has 589 reactions, 617 metabolites and 134 genes. Metabolites by compartment: cytosol 584, extracellular space 33.
The model file names no subsystems; reactions are grouped by the subsystem or pathway that their identifiers have in BiGG, VMH, KEGG or MetaCyc, so a group may be only a fragment of its pathway.

Subsystems (reactions, genes):
- Reactions with no subsystem: 147, 84
- Exchange and demand reactions: 35, 0
- Purine metabolism: 28, 12
- Pyrimidine metabolism: 22, 10
- Glycerophospholipid metabolism: 20, 2
- Porphyrin and chlorophyll metabolism: 18, 1
- Lipopolysaccharide biosynthesis: 16, 0
- Transport, Inner Membrane: 15, 5
- Transport: 12, 4
- Glycolysis / Gluconeogenesis: 12, 10
- Ubiquinone and other terpenoid-quinone biosynthesis: 12, 0
- Pantothenate and CoA biosynthesis: 12, 0
- Lipopolysaccharide Biosynthesis / Recycling: 10, 0
- Terpenoid backbone biosynthesis: 10, 0
- Nicotinate and nicotinamide metabolism: 9, 4
- Riboflavin metabolism: 9, 0
- Arginine and proline metabolism: 7, 0
- Glycine, serine and threonine metabolism: 7, 1
- Valine, leucine and isoleucine degradation: 7, 0
- Alanine, aspartate and glutamate metabolism: 6, 0
- Lysine biosynthesis: 5, 0
- Pentose phosphate pathway: 5, 1
- Streptomycin biosynthesis: 5, 0
- Fatty acid biosynthesis: 5, 0
- Pyruvate metabolism: 4, 1
- Histidine metabolism: 4, 0
- Nitrogen metabolism: 4, 0
- Tyrosine metabolism: 4, 0
- Benzoate degradation: 4, 0
- Ascorbate and aldarate metabolism: 4, 0
- Glyoxylate and dicarboxylate metabolism: 4, 0
- Thiamine metabolism: 4, 0
- Folate biosynthesis: 4, 0
- Valine, leucine and isoleucine biosynthesis: 4, 0
- Cofactor and Prosthetic Group Biosynthesis: 4, 0
- Oxidative Phosphorylation: 3, 1
- Cysteine and methionine metabolism: 3, 1
- D-Arginine and D-ornithine metabolism: 3, 0
- Propanoate metabolism: 3, 0
- beta-Alanine metabolism: 3, 0
- Fatty Acid Degradation: 3, 0
- D-Glutamine and D-glutamate metabolism: 3, 0
- Tryptophan metabolism: 3, 0
- Alternate Carbon Metabolism: 3, 0
- Amino sugar and nucleotide sugar metabolism: 3, 0
- Peptidoglycan biosynthesis: 3, 0
- One carbon pool by folate: 3, 0
- Methane metabolism: 2, 2
- Vitamin B6 metabolism: 2, 1
- Inorganic Ion Transport and Metabolism: 2, 2
- Carbon fixation in photosynthetic organisms: 2, 1
- Glutathione metabolism: 2, 2
- Sulfur metabolism: 2, 0
- Lipid A-core biosynthesis (E. coli K-12): 2, 0
- superpathway of chorismate metabolism: 2, 0
- Phenylalanine, tyrosine and tryptophan biosynthesis: 2, 0
- Aminobenzoate degradation: 2, 0
- Synthesis and degradation of ketone bodies: 2, 0
- Phenylalanine metabolism: 2, 0
- Citrate cycle (TCA cycle): 2, 0
- Caffeine metabolism: 2, 0
- Valine, leucine, and isoleucine metabolism: 2, 0
- (aminomethyl)phosphonate degradation: 1, 1
- Transport, Vacuolar: 1, 0
- Galactose metabolism: 1, 1
- superoxide radicals degradation: 1, 1
- Lysine degradation: 1, 0
- Fructose and mannose metabolism: 1, 1
- ATP biosynthesis: 1, 3
- Glycerolipid metabolism: 1, 1
- Channel-type facilitator: 1, 1
- Nucleotide Metabolism: 1, 1
- sedoheptulose bisphosphate bypass: 1, 1
- Teichoic acid biosynthesis: 1, 0
- superpathway of purines degradation in plants: 1, 0
- Fatty acid synthesis: 1, 0
- Nucleotide Salvage Pathway: 1, 0
- Xylene degradation: 1, 0
- Taurine and hypotaurine metabolism: 1, 0
- Naphthalene degradation: 1, 0
- superpathway of purine nucleotides de novo biosynthesis II: 1, 0
- Biosynthesis of siderophore group nonribosomal peptides: 1, 0
- superpathway of branched chain amino acid biosynthesis: 1, 0
- Pentose and glucuronate interconversions: 1, 0
- Transport, extracellular: 1, 0
- Central Metabolism: 1, 0
- hydrogen oxidation II (aerobic, NAD): 1, 0
- long-chain fatty acid activation: 1, 0
- Threonine and Lysine Metabolism: 1, 0
- Transport, Outer Membrane: 1, 0
- L-malate degradation I: 1, 0
- Citric Acid Cycle: 1, 0
- Chloroalkane and chloroalkene degradation: 1, 0
- superpathway of (Kdo)2-lipid A biosynthesis: 1, 0
- Nucleotides and nucleic acids: 1, 0
- Starch and sucrose metabolism: 1, 0
- Cofactor Metabolism: 1, 0
- L-proline biosynthesis II (from arginine): 1, 0
- trehalose biosynthesis I: 1, 0
- mixed acid fermentation: 1, 0
- UTP and CTP dephosphorylation II: 1, 0
- Fatty acid activation: 1, 0
- superpathway of phospholipid biosynthesis I (bacteria): 1, 0
- Cell Envelope Biosynthesis: 1, 0
- L-lysine biosynthesis I: 1, 0
- Fatty Acid Metabolism: 1, 0
- D-Alanine metabolism: 1, 0

Biomass reaction GramNegativeBiomass auto biomass: 35.5403 H2O + 40.1102 ATP + 0.00309647 NAD + 0.00309647 NADP + 0.00309647 CoA + 0.00309647 FAD + 0.00309647 Pyridoxal phosphate + 0.00309647 S-Adenosyl-L-methionine + 0.219088 L-Glutamate + 0.00309647 Heme + 0.00309647 Mn2+ + 0.50987 Glycine + 0.00309647 Zn2+ + 0.427934 L-Alanine + 0.135407 GTP + 0.285438 L-Lysine + 0.200831 L-Aspartate + 0.00309647 GSH + 0.00309647 Sulfate + 0.246697 L-Arginine + 0.0841036 CTP + 0.219088 L-Glutamine + 0.179456 L-Serine + 0.00309647 TPP + 0.00309647 Cu2+ + 0.127801 L-Methionine + 0.0908319 UTP + 0.00309647 Ca2+ + 0.0472019 L-Tryptophan + 0.154519 L-Phenylalanine + 0.120677 L-Tyrosine + 0.0761465 L-Cysteine + 0.00309647 Tetrahydrofolate + 0.00309647 Cl- + 0.375389 L-Leucine + 0.0207339 dATP + 0.00309647 Putrescine + 0.0792636 L-Histidine + 0.184355 L-Proline + 0.200831 L-Asparagine + 0.00309647 Co2+ + 0.352233 L-Valine + 0.211073 L-Threonine + 0.00309647 Calomide + 0.00309647 10-Formyltetrahydrofolate + 0.00309647 K+ + 0.00309647 Riboflavin + 0.0113123 dGTP + 0.00309647 Mg + 0.00309647 Spermidine + 0.241799 L-Isoleucine + 0.00309647 5-Methyltetrahydrofolate + 0.0113123 dCTP + 0.0207339 TTP + 0.00309647 Siroheme + 0.0250106 Bactoprenyl diphosphate + 0.00309647 Fe2+ + 0.00309647 fe3 + 0.00309647 ACP + 0.00309647 2-Demethylmenaquinone 8 + 0.0250106 core oligosaccharide lipid A + 0.00309647 Menaquinone 8 + 0.010648 phosphatidylethanolamine dioctadecanoyl + 0.010648 Phosphatidylglycerol dioctadecanoyl + 0.00309647 Ubiquinone-8 + 0.0250106 Peptidoglycan polymer (n subunits) + 0.010648 Diisoheptadecanoylphosphatidylethanolamine + 0.010648 Dianteisoheptadecanoylphosphatidylethanolamine + 0.010648 Diisoheptadecanoylphosphatidylglycerol + 0.010648 Dianteisoheptadecanoylphosphatidylglycerol + 0.010648 Stearoylcardiolipin (B. subtilis) + 0.010648 Isoheptadecanoylcardiolipin (B. subtilis) + 0.010648 Anteisoheptadecanoylcardiolipin (B. subtilis) + Protein biosynthesis + DNA replication + RNA transcription => 40 ADP + 39.9969 Phosphate + 0.484611 PPi + 40 H+ + 0.00309647 Dimethylbenzimidazole + 0.00309647 Cobinamide + Biomass + 0.00309647 apo-ACP + 0.0250106 Peptidoglycan polymer (n-1 subunits)